Organism: Halobacterium jilantaiense. Proteins placed by automatic annotation (unreviewed entries).

Sub-pathway: D-glyceraldehyde 3-phosphate and glycerone phosphate from D-glucose
Step 2 of 4: glucose-6-phosphate isomerase (EC 5.3.1.9). Genes: pgi (SAMN04487945_2303, A0A1I0Q6S6)
  alpha-D-glucose 6-phosphate = beta-D-fructose 6-phosphate [RHEA:11816]

Sub-pathway: D-glyceraldehyde 3-phosphate from glycerone phosphate
Step 1 of 1: triose-phosphate isomerase (EC 5.3.1.1). Genes: tpiA (SAMN04487945_0379, A0A1I0MUC1)
  D-glyceraldehyde 3-phosphate = dihydroxyacetone phosphate [RHEA:18585]

Sub-pathway: pyruvate from D-glyceraldehyde 3-phosphate
Step 1 of 5: glyceraldehyde-3-phosphate dehydrogenase (phosphorylating) (EC 1.2.1.12); glyceraldehyde-3-phosphate dehydrogenase (NAD(P)(+)) (phosphorylating) (EC 1.2.1.59). Genes: gap (SAMN04487945_1506, A0A1I0P9Y4)
  D-glyceraldehyde 3-phosphate + phosphate + NAD(+) = (2R)-3-phospho-glyceroyl phosphate + NADH + H(+) [RHEA:10300]
  D-glyceraldehyde 3-phosphate + phosphate + NADP(+) = (2R)-3-phospho-glyceroyl phosphate + NADPH + H(+) [RHEA:10296]
Step 2 of 5: phosphoglycerate kinase (EC 2.7.2.3). Genes: pgk (SAMN04487945_0047, A0A1I0MGK6)
  (2R)-3-phosphoglycerate + ATP = (2R)-3-phospho-glyceroyl phosphate + ADP [RHEA:14801]
Step 3 of 5: phosphoglycerate mutase (2,3-diphosphoglycerate-dependent) (EC 5.4.2.11); phosphoglycerate mutase (2,3-diphosphoglycerate-independent) (EC 5.4.2.12). Genes: gpmI (SAMN04487945_2658, A0A1I0QJB8)
  (2R)-2-phosphoglycerate = (2R)-3-phosphoglycerate [RHEA:15901]
Step 4 of 5: phosphopyruvate hydratase (EC 4.2.1.11). Genes: eno (SAMN04487945_2986, A0A1I0QTR9)
  (2R)-2-phosphoglycerate = phosphoenolpyruvate + H2O [RHEA:10164]
Step 5 of 5: pyruvate kinase (EC 2.7.1.40). Genes: SAMN04487945_1218 (A0A1I0NXD1)
  pyruvate + ATP = phosphoenolpyruvate + ADP + H(+) [RHEA:18157]

Pathway: glycolysis (carbohydrate degradation) in Halobacterium jilantaiense.
